Phytohormone action > cytokinin
Spirodela polyrhiza, MapMan bin assignment (MapMan store resource 545)

Identifier: 11.4
Parent bin: Phytohormone action
Child terms with annotated genes: Phytohormone action > cytokinin > biosynthesis (8); Phytohormone action > cytokinin > perception and signal transduction (16); Phytohormone action > cytokinin > conjugation and degradation (8); Phytohormone action > cytokinin > transport (1)

Phytohormone action > cytokinin > biosynthesis (8):
spipo0g0171400, spipo0g0171900, spipo12g0008100, spipo14g0012600, spipo1g0001600, spipo1g0062800, spipo1g0076000, spipo21g0017800

Phytohormone action > cytokinin > perception and signal transduction (16):
- spipo2g0077200
- spipo2g0023200
- spipo15g0038100
- spipo17g0048600
- spipo11g0048900
- spipo16g0050100
- spipo28g0010800
- spipo4g0037700
- spipo2g0020700
- spipo4g0056100
- spipo5g0032000
- spipo1g0048900
- spipo4g0076400
- spipo0g0007100
- spipo6g0042700
- spipo22g0003700

Phytohormone action > cytokinin > conjugation and degradation (8):
spipo15g0046300, spipo1g0015000, spipo1g0049000, spipo21g0024300, spipo2g0050700, spipo6g0035500, spipo8g0035900, spipo8g0036100

Phytohormone action > cytokinin > transport (1):
- spipo0g0012600
